Gluconeogenesis in Bifidobacterium boum

Class: Carbohydrate biosynthesis. Proteins placed by automatic annotation (unreviewed entries).

Member: glucose-6-phosphate isomerase (EC 5.3.1.9). Genes: pgi (BBOU_0857, A0A086ZLB1)
  alpha-D-glucose 6-phosphate = beta-D-fructose 6-phosphate [RHEA:11816]
Member: triose-phosphate isomerase (EC 5.3.1.1). Genes: tpiA (BBOU_0032, A0A086ZRL9)
  D-glyceraldehyde 3-phosphate = dihydroxyacetone phosphate [RHEA:18585]
